A KEGG organism pathway
Organism: Kocuria marina subsp. indica (Prokaryotes > Bacteria > Actinomycetota > Kocuria)
Genes are placed on KEGG's reference pathway by orthology. The organism may not use every step.
Only part of this genome's gene assignments is listed here.

## Reactions
Geranylgeranyl diphosphate => Prephytoene diphosphate. 2 Geranylgeranyl diphosphate <=> Diphosphate + Prephytoene diphosphate (R02065, EC 2.5.1.32). Catalysed by 15-cis-phytoene synthase: KocCE7_11310.
Prephytoene diphosphate => 15-cis-Phytoene. Prephytoene diphosphate <=> Diphosphate + 15-cis-Phytoene (R04218, EC 2.5.1.32). Catalysed by 15-cis-phytoene synthase: KocCE7_11310.
Prephytoene diphosphate => 15-cis-Phytoene. Prephytoene diphosphate <=> all-trans-Phytoene + Diphosphate (R07270, EC 2.5.1.32). Catalysed by 15-cis-phytoene synthase: KocCE7_11310.

Name of this pathway: Carotenoid biosynthesis - Kocuria marina subsp. indica
KEGG pathway kii00906
Class: Metabolism > Metabolism of terpenoids and polyketides
